# RNA biosynthesis > transcriptional regulation > C2C2 transcription factor superfamily > GATA trancription factor families > transcription factor (D-GATA)

Organism: Elaeis guineensis
Source: MapMan bin assignment (PLAZA 5.0)

Genes assigned to this bin (2):
- p5.00_sc00002_p0158
- p5.00_sc00023_p0164

Identifier: 15.5.1.3.3
Parent bin: RNA biosynthesis > transcriptional regulation > C2C2 transcription factor superfamily > GATA trancription factor families
